Cellular respiration > oxidative phosphorylation > ATP synthase complex > membrane MF0 subcomplex > subunit d
Medicago truncatula, MapMan bin assignment (PLAZA 5.0)

Identifier: 2.4.6.1.4
Parent bin: Cellular respiration > oxidative phosphorylation > ATP synthase complex > membrane MF0 subcomplex

Genes assigned to this bin (1):
- Medtr1g095830
